Carbohydrate-active enzymes of one genome, by CAZy family (locus or protein name [GenBank protein]).
Glycoside Hydrolases (GH) in 66 proteins; GlycosylTransferases (GT) in 40 proteins; Polysaccharide Lyases (PL) in 1 proteins; Carbohydrate Esterases (CE) in 4 proteins; Carbohydrate-Binding Modules (CBM) in 12 proteins

GH1
  A593_18740 [AIE02464.1]
  A593_05530 [AIE00025.1]
  A593_06830 [AIE00272.1]
  A593_04370 [AID99813.1]
  A593_24685 [AIE03564.1]
  A593_23710 [AIE03387.1]
  A593_05445 [AIE00009.1]
  A593_06380 [AIE00184.1]
  A593_02675 [AID99503.1]
GH2
  A593_22695 (LacZ) [AIE03204.1]
GH3
  A593_20020 [AIE02706.1]
  A593_02635 [AID99495.1]
GH4
  A593_10305 [AIE00922.1]
  A593_20900 [AIE02866.1]
  A593_10630 [AIE00980.1]
  A593_23160 [AIE03288.1]
  A593_12615 [AIE01346.1]
GH5+CBM35
  A593_05535 [AIE00026.1]
GH8
  A593_09650 [AIE00799.1]
  A593_09610 [AIE00791.1]
GH13
  A593_25965 [AIE03777.1]
  A593_01740 [AID99332.1]
  A593_13305 [AIE01473.1]
  A593_09885 (MalS) [AIE00842.1]
GH18
  A593_20735 [AIE02835.1]
GH19
  A593_05030 [AID99931.1]
GH23
  A593_01135 (EmtA) [AID99219.1]
  A593_12315 [AIE01290.1]
  A593_14305 [AIE01649.1]
  A593_04645 [AID99866.1]
  A593_07085 (MltC) [AIE00320.1]
GH23+CBM50+CBM50
  A593_15530 (MltD) [AIE01878.1]
GH24
  A593_07540 [AIE00403.1]
  A593_03695 [AID99697.1]
GH31
  A593_10315 [AIE00924.1]
  A593_18765 [AIE02468.1]
GH32
  A593_16975 [AIE02151.1]
  A593_06445 [AIE00196.1]
GH33
  A593_22815 [AIE03226.1]
GH36
  A593_11135 [AIE01077.1]
GH37
  A593_01115 (TreA) [AID99215.1]
  A593_09550 (TreF) [AIE00780.1]
GH42
  A593_16550 [AIE02070.1]
GH43
  A593_14975 [AIE01776.1]
GH43+CBM91
  A593_07820 [AIE00457.1]
  A593_13605 [AIE01522.1]
GH53
  A593_16545 [AIE02069.1]
GH77
  A593_09130 (MalQ) [AIE00697.1]
GH78
  A593_24295 [AIE03493.1]
GH91
  A593_11155 [AIE01081.1]
GH102
  A593_06020 (MltA) [AIE00118.1]
GH103
  A593_05365 [AID99992.1]
GH105
  A593_01585 [AID99305.1]
GH108
  A593_00150 [AID99032.1]
GH186
  A593_19815 (MdoG) [AIE02666.1]
  A593_24595 (MdoD) [AIE03546.1]
GHnc
  A593_09880 [AIE00841.1]
  A593_26595 [AIE03880.1]
  A593_19975 [AIE02697.1]
GT2
  A593_12660 [AIE01354.1]
  A593_10010 [AIE00866.1]
  A593_19820 [AIE02667.1]
  A593_09670 [AIE00803.1]
  A593_02275 [AID99429.1]
  A593_02265 [AID99427.1]
  A593_10075 [AIE00879.1]
  A593_09435 [AIE00757.1]
  A593_09620 (BcsA) [AIE00793.1]
  A593_10085 [AIE00881.1]
GT4
  A593_02340 [AID99441.1]
  A593_10070 [AIE00878.1]
  A593_02270 [AID99428.1]
  A593_10065 [AIE00877.1]
GT5
  A593_09180 (GlgA) [AIE00707.1]
GT9
  A593_10060 [AIE00876.1]
  A593_20445 [AIE02780.1]
  A593_10035 [AIE00871.1]
  A593_10030 [AIE00870.1]
  A593_10050 [AIE00874.1]
GT19
  A593_15390 (LpxB) [AIE01854.1]
GT20
  A593_01600 [AID99307.1]
GT26
  A593_11580 [AIE01160.1]
GT28
  A593_14875 (MurG) [AIE01756.1]
GT30
  A593_10080 [AIE00880.1]
GT35
  A593_09135 [AIE00698.1]
  A593_09175 [AIE00706.1]
GT51
  A593_08280 (MtgA) [AIE00545.1]
  A593_09030 (MrcA) [AIE00679.1]
  A593_15235 (MrcB) [AIE01824.1]
GT56
  A593_11570 [AIE01158.1]
GT73
  A593_10040 [AIE00872.1]
GT83
  A593_09420 (ArnT) [AIE00754.1]
GT84+GH189+GH94
  A593_25910 [AIE03768.1]
GT111+GT8
  A593_02285 [AID99431.1]
GT119
  A593_14870 [AIE01755.1]
  A593_17805 [AIE02303.1]
GT120
  A593_11575 [AIE01159.1]
GT121
  A593_10045 [AIE00873.1]
PL22
  A593_06470 [AIE00201.1]
CE4
  A593_23780 [AIE03400.1]
CE4+GH153
  A593_12665 (PgaB) [AIE01355.1]
CE9
  A593_17965 (NagA) [AIE02328.1]
CE11
  A593_14905 (LpxC) [AIE01762.1]
CBM34+GH13
  A593_16100 [AIE01986.1]
CBM41+CBM48+GH13
  A593_15220 (fragment) [AIE01821.1]
CBM48+GH13
  A593_09195 [AIE00710.1]
  A593_09190 [AIE00709.1]
CBM50
  A593_01495 [AID99288.1]
  A593_05705 (NlpD) [AIE00058.1]
  A593_06760 [AIE00258.1]

This is Klebsiella pneumoniae subsp. pneumoniae KP5-1.